Organism: Hymenobacter amundsenii. Proteins placed by automatic annotation (unreviewed entries).

Sub-pathway: CoA from (R)-pantothenate
Step 1 of 5: pantothenate kinase (EC 2.7.1.33). Genes: coaX (CDA63_08815, A0A246FL95)
  (R)-pantothenate + ATP = (R)-4'-phosphopantothenate + ADP + H(+) [RHEA:16373]
Step 4 of 5: pantetheine-phosphate adenylyltransferase (EC 2.7.7.3). Genes: coaD (CDA63_03860, A0A246FRX0)
  (R)-4'-phosphopantetheine + ATP + H(+) = 3'-dephospho-CoA + diphosphate [RHEA:19801]
Step 5 of 5: dephospho-CoA kinase (EC 2.7.1.24). Genes: coaE (CDA63_04705, A0A246FNT6)
  3'-dephospho-CoA + ATP = ADP + CoA + H(+) [RHEA:18245]

Pathway: coenzyme A biosynthesis (cofactor biosynthesis) in Hymenobacter amundsenii.
